Organism: Candidatus Nitrosocaldus cavascurensis. Proteins placed by automatic annotation (unreviewed entries).

Sub-pathway: GMP from XMP (L-Gln route)
Step 1 of 1: GMP synthase (glutamine-hydrolyzing) (EC 6.3.5.2). Genes: guaA (NCAV_0154, A0A2K5ANY8)
  XMP + L-glutamine + ATP + H2O = GMP + L-glutamate + AMP + diphosphate + 2 H(+) [RHEA:11680]

Pathway: GMP biosynthesis (purine metabolism) in Candidatus Nitrosocaldus cavascurensis.
